Target: TSPAN15
Organism: Homo sapiens
Evidence: text mining, prediction, high-throughput screens or automatic expansion of pathway diagrams; not curated as such by hand
Identifier: O95858
Protein name: Tetraspanin-15

Text-mined or predicted regulation:
1. E2F4 (Transcription factor E2F4) regulates transcription of TSPAN15 [HTRIdb, PAZAR, DoRothEA confidence D; PMID 17531812]
2. PRDM14 (PR domain zinc finger protein 14) regulates transcription of TSPAN15 [PAZAR, DoRothEA confidence D; PMID 20953172]
3. STAT1 (Signal transducer and activator of transcription 1-alpha/beta) regulates transcription of TSPAN15 [PAZAR, DoRothEA confidence D; PMID 17558387]
4. Transcription factors without a cited paper, each regulates transcription of TSPAN15: CTCF, E2F1, EGR1, ESR1, ETS1, FOXA1, GATA2, GATA3, MITF, RUNX1, TFAP2C, VDR [PAZAR, DoRothEA confidence D]; ELF3 [HOCOMOCO, ReMap, DoRothEA confidence C]; FOS [HOCOMOCO, PAZAR, DoRothEA confidence C]; KLF5, KLF6, SOX9, ZNF263 [ReMap, DoRothEA confidence D]